# PH01000423G0070 targets

Organism: Phyllostachys heterocycla
Source: PlantRegMap
Method: promoter scan with the factor's binding motif, no further support

Genes with the motif in their promoter (222):
PH01000009G1660, PH01000010G0620, PH01000012G0400, PH01000012G0750, PH01000013G1330, PH01000013G2090, PH01000025G2190, PH01000026G0490, PH01000026G0870, PH01000030G2230, PH01000031G2510, PH01000040G1260, PH01000045G0410, PH01000059G0130, PH01000059G0360, PH01000059G0380, PH01000062G0130, PH01000067G0340, PH01000071G1510, PH01000078G0500, PH01000087G0200, PH01000089G0730, PH01000092G1000, PH01000100G0150, PH01000105G0270,
PH01000105G1490, PH01000106G0920, PH01000107G0380, PH01000109G1360, PH01000110G1560, PH01000112G0050, PH01000112G0640, PH01000112G0920, PH01000113G0530, PH01000114G0530, PH01000133G0320, PH01000140G1330, PH01000142G0500, PH01000144G1570, PH01000146G1280, PH01000152G1010, PH01000154G1520, PH01000166G0160, PH01000168G0780, PH01000173G0370, PH01000179G0090, PH01000192G0180, PH01000194G0820, PH01000223G1200, PH01000225G0520,
PH01000241G0710, PH01000243G0160, PH01000253G0490, PH01000255G1250, PH01000264G0600, PH01000266G1060, PH01000277G1020, PH01000279G0830, PH01000283G0440, PH01000284G0460, PH01000284G0720, PH01000284G1080, PH01000289G0410, PH01000297G0680, PH01000322G0740, PH01000332G0930, PH01000335G0820, PH01000338G0780, PH01000340G1150, PH01000356G0220, PH01000366G0240, PH01000376G0090, PH01000376G0970, PH01000388G0640, PH01000406G0320,
PH01000409G0620, PH01000429G1070, PH01000433G0180, PH01000476G0600, PH01000509G0640, PH01000509G0650, PH01000541G0620, PH01000549G0480, PH01000553G0030, PH01000560G0020, PH01000578G0490, PH01000580G0700, PH01000585G0110, PH01000585G0210, PH01000591G0920, PH01000597G0190, PH01000622G0680, PH01000630G0170, PH01000637G0080, PH01000654G0030, PH01000673G0390, PH01000680G0680, PH01000681G0070, PH01000685G0040, PH01000703G0260,
PH01000705G0760, PH01000708G0520, PH01000750G0380, PH01000755G0170, PH01000756G0110, PH01000835G0730, PH01000841G0660, PH01000866G0050, PH01000873G0470, PH01000878G0370, PH01000881G0580, PH01000888G0360, PH01000901G0540, PH01000902G0420, PH01000926G0070, PH01000931G0140, PH01000960G0320, PH01000964G0510, PH01000965G0280, PH01000978G0400, PH01000981G0470, PH01000985G0480, PH01000986G0420, PH01000987G0210, PH01001001G0170,
PH01001046G0060, PH01001059G0270, PH01001063G0170, PH01001064G0040, PH01001068G0580, PH01001110G0200, PH01001119G0270, PH01001160G0380, PH01001177G0680, PH01001188G0130, PH01001194G0040, PH01001216G0220, PH01001220G0470, PH01001240G0030, PH01001247G0480, PH01001251G0190, PH01001263G0090, PH01001283G0430, PH01001301G0320, PH01001329G0070, PH01001408G0250, PH01001441G0500, PH01001452G0310, PH01001457G0010, PH01001462G0130,
PH01001536G0030, PH01001549G0530, PH01001552G0120, PH01001562G0090, PH01001579G0270, PH01001624G0020, PH01001671G0160, PH01001688G0290, PH01001688G0310, PH01001690G0260, PH01001722G0290, PH01001794G0310, PH01001799G0020, PH01001800G0280, PH01001826G0250, PH01001842G0060, PH01001872G0190, PH01001894G0060, PH01001903G0280, PH01001938G0330, PH01001959G0010, PH01001972G0170, PH01001986G0220, PH01002024G0220, PH01002049G0370,
PH01002072G0250, PH01002187G0040, PH01002217G0070, PH01002235G0070, PH01002281G0160, PH01002314G0370, PH01002357G0110, PH01002378G0050, PH01002417G0100, PH01002417G0180, PH01002512G0320, PH01002522G0190, PH01002545G0030, PH01002606G0320, PH01002635G0100, PH01002687G0220, PH01002703G0160, PH01002809G0340, PH01002870G0240, PH01003045G0020, PH01003071G0070, PH01003236G0080, PH01003243G0030, PH01003326G0160, PH01003497G0050,
PH01003629G0020, PH01003676G0090, PH01003684G0020, PH01003741G0030, PH01003800G0070, PH01003819G0090, PH01003943G0060, PH01004066G0100, PH01004282G0130, PH01004379G0050, PH01004524G0020, PH01004533G0060, PH01004574G0080, PH01004601G0120, PH01004749G0010, PH01005889G0050, PH01005940G0040, PH01006302G0070, PH01006366G0050, PH01019809G0010, PH01047631G0010, PH01169704G0010
